One subsystem of EMBL GEMs Nevskia soli DSM 19509, a genome-scale metabolic model of Nevskia soli DSM 19509: 10 reactions and 9 genes.
The model file names no subsystems; reactions are grouped by the subsystem or pathway that their identifiers have in BiGG, VMH, KEGG or MetaCyc, so a group may be only a fragment of its pathway.

- Agmatine + H2O -> H+ + Ammonium + N-Carbamoylputrescine in the cytosol. Agmatine deaminase (EC 3.5.3.12), encoded by WP_029920417.1.
- 2 H+ + 2 H2O + N-Carbamoylputrescine -> Bicarbonate + Ammonium + Putrescine in the cytosol. N-carbamoylputrescine amidohydrolase, encoded by WP_084182967.1.
- Cyanate + 3 H+ + Bicarbonate -> 2 CO2 + Ammonium in the cytosol. Cyanate aminohydrolase (EC 4.2.1.104), encoded by WP_029923321.1.
- Allantoin + H2O -> Allantoate + H+ in the cytosol. Allantoinase (EC 3.5.2.5), encoded by WP_029920792.1.
- CO2 + 5,10-Methylenetetrahydrofolate + Nicotinamide adenine dinucleotide - reduced + Ammonium -> Glycine + Nicotinamide adenine dinucleotide + 5,6,7,8-Tetrahydrofolate in the cytosol. GLYCL 2 (EC 2.1.2.10), encoded by WP_029922903.1.
- Nicotinamide adenine dinucleotide - reduced + 2 Nitric oxide + 2 O2 -> H+ + Nicotinamide adenine dinucleotide + 2 Nitrate in the cytosol. Nitric oxide dioxygenase (EC 1.14.12.17), encoded by WP_029918984.1.
- 2 H+ + Nitrate + 2 Reduced ferredoxin -> H2O + Nitrite + 2 Oxidized ferredoxin in the cytosol. Ferredoxin-nitrate reductase (EC 1.7.7.2), encoded by WP_029923327.1.
- 4 H+ + 3 Nicotinamide adenine dinucleotide - reduced + Nitrite -> H2O + 3 Nicotinamide adenine dinucleotide + Ammonium hydroxide in the cytosol. Nitrite reductase (NADH), encoded by WP_029923326.1 and WP_084182699.1.
- Nicotinamide adenine dinucleotide phosphate - reduced + 2 Nitric oxide + 2 O2 -> H+ + Nicotinamide adenine dinucleotide phosphate + 2 Nitrate in the cytosol. Nitric oxide dioxygenase (EC 1.14.12.17), encoded by WP_029918984.1.
- 2 H+ + H2O + (-)-Ureidoglycolate -> CO2 + Glyoxylate + 2 Ammonium in the cytosol. Ureidoglycolate hydrolase (EC 3.5.3.19), no gene assigned.

Subsystem: Nitrogen metabolism